One subsystem of AGORA2 Micromonospora aurantiaca ATCC 27029, a genome-scale metabolic model of Micromonospora aurantiaca ATCC 27029, version 2.01: 5 reactions and 4 genes.
Reactions are grouped by the subsystem they have in other AGORA2 strains.

1. Cytochrome cd1 nitrite reductase (EC:1.7.2.1)
   Ferricytochrome c + H2O + Nitric oxide <-> Ferrocytochrome C + 2 H+ + Nitrite  (cytoplasm)
   Genes: 644283.3.4850_43.peg

2. nitric oxide dioxygenase, EC 1.14.12.17
   NADH + 2 Nitric oxide + 2 O2 -> H+ + NAD+ + 2 Nitrate  (cytoplasm)
   Genes: 644283.3.1092_87.peg or 644283.3.781_87.peg

3. nitrate reductase NADH, EC 1.7.1.1
   H+ + NADH + Nitrate -> H2O + NAD+ + Nitrite  (cytoplasm)
   Genes: 644283.3.3267_34.peg

4. nitrate reductase NADPH, EC 1.7.1.3
   H+ + NADPH + Nitrate -> H2O + NADP+ + Nitrite  (cytoplasm)
   Genes: 644283.3.3267_34.peg

5. nitric oxide dioxygenase, EC 1.14.12.17
   NADPH + 2 Nitric oxide + 2 O2 -> H+ + NADP+ + 2 Nitrate  (cytoplasm)
   Genes: 644283.3.1092_87.peg or 644283.3.781_87.peg

Genes: 644283.3.4850_43.peg, 644283.3.1092_87.peg, 644283.3.781_87.peg, 644283.3.3267_34.peg

Subsystem: Nitrogen metabolism